MapMan bin: Photosynthesis > calvin cycle > triosephosphate isomerase
Species: Lactuca sativa
Database: MapMan bin assignment (PLAZA 5.0)
Identifier: 1.2.4
Parent bin: Photosynthesis > calvin cycle

Genes assigned to this bin (1):
- Lsat_1_v5_gn_8_125881
